Organism: Moheibacter sediminis. Proteins placed by automatic annotation (unreviewed entries).

Sub-pathway: IMP from hypoxanthine
Step 1 of 1: hypoxanthine phosphoribosyltransferase (EC 2.4.2.8). Genes: SAMN06296427_104181 (A0A1W2AI09)
  IMP + diphosphate = hypoxanthine + 5-phospho-alpha-D-ribose 1-diphosphate [RHEA:17973]
  GMP + diphosphate = guanine + 5-phospho-alpha-D-ribose 1-diphosphate [RHEA:25424]

Pathway: IMP biosynthesis via salvage pathway (purine metabolism) in Moheibacter sediminis.
